Membrane Metabolism in Nocardia pneumoniae NBRC 100136
Subsystem of EMBL GEMs Nocardia pneumoniae NBRC 100136, a genome-scale metabolic model of Nocardia pneumoniae NBRC 100136. It holds 13 reactions and 7 genes.
The model file names no subsystems; reactions are grouped by the subsystem or pathway that their identifiers have in BiGG, VMH, KEGG or MetaCyc, so a group may be only a fragment of its pathway.

1. FASm220
   3 H+ + (S)-Methylmalonyl-CoA + 2 NADPH + Arachidic acid → CO2 + CoA + H2O + 2 NADP+ + Methyl behenic acid  (cytosol)
   Genes: WP_040781006.1

2. FASm240
   3 H+ + (S)-Methylmalonyl-CoA + 2 NADPH + Methyl behenic acid → CO2 + CoA + H2O + 2 NADP+ + Dimethyl lignoceric acid  (cytosol)
   Genes: WP_040781006.1

3. FASm260
   3 H+ + (S)-Methylmalonyl-CoA + 2 NADPH + Dimethyl lignoceric acid → CO2 + CoA + H2O + 2 NADP+ + Tri-methyl hexacosanoate  (cytosol)
   Genes: WP_040781006.1

4. FASm280
   3 H+ + (S)-Methylmalonyl-CoA + 2 NADPH + Tri-methyl hexacosanoate → CO2 + CoA + H2O + 2 NADP+ + Tetra-methyl octacosanoate  (cytosol)
   Genes: WP_040781006.1

5. PDIMAS
   2 H+ + 2 Tetra-methyl octacosanoate + Phthiocerol A → 2 H2O + Phthiocerol dimycocerosate A (Mtb)  (cytosol)
   Genes: WP_040787088.1

6. GGLUCT2
   5 L Glutamyl L alanine → L-Alanine + 5-Oxoproline  (cytosol)

7. ARACHTA
   Acyl carrier protein + Arachidyl coenzyme A ⇌ CoA + Eicosanoyl-ACP (n-C20:0)  (cytosol)

8. PREPTHS
   14 H+ + 2 Malonyl-CoA + 2 (S)-Methylmalonyl-CoA + 10 NADPH + Eicosanoyl-ACP (n-C20:0) → 2 CO2 + 4 CoA + 5 H2O + 10 NADP+ + Phthiocerol precursor bound ACP  (cytosol)
   Genes: WP_040781006.1 and WP_040785698.1 and WP_051022601.1 and WP_051023290.1 and WP_083889873.1

9. PREPHACPH
   H2O + Phthiocerol precursor bound ACP → Acyl carrier protein + H+ + Phthiocerol precursor  (cytosol)

10. PREPTTA
   Acyl carrier protein + Phthiocerol precursor bound coenzyme A ⇌ CoA + Phthiocerol precursor bound ACP  (cytosol)

11. FACOALPREPH
   ATP + CoA + Phthiocerol precursor → AMP + Diphosphate + Phthiocerol precursor bound coenzyme A  (cytosol)
   Genes: WP_083889835.1

12. PHTHDLS
   H+ + Phthiocerol precursor → CO2 + Phthiodolone  (cytosol)

13. PHTHS
   S-Adenosyl-L-methionine + NADPH + Phthiodolone → S-Adenosyl-L-homocysteine + NADP+ + Phthiocerol A  (cytosol)

Genes: WP_083889835.1, WP_040781006.1, WP_040787088.1, WP_040785698.1, WP_051022601.1, WP_051023290.1, WP_083889873.1